Organism: Anaerocolumna xylanovorans DSM 12503. Proteins placed by automatic annotation (unreviewed entries).

Member: N-acetylmuramic acid 6-phosphate etherase (EC 4.2.1.126). Genes: murQ (SAMN02745217_00420, A0A1M7XY69)
  N-acetyl-D-muramate 6-phosphate + H2O = N-acetyl-D-glucosamine 6-phosphate + (R)-lactate [RHEA:26410]

Pathway: N-acetylmuramate degradation (amino-sugar metabolism) in Anaerocolumna xylanovorans DSM 12503.
